Glycine, serine and threonine metabolism - Parabacteroides absconsus
KEGG pathway pabc00260
Organism: Parabacteroides absconsus (Prokaryotes > Bacteria > Bacteroidota > Parabacteroides)
Derived from the reference map by orthology, which does not show that the pathway is active here.
Only part of this genome's gene assignments is listed here.
Class: Metabolism > Amino acid metabolism

Glycine cleavage system (module M00621, complete in this genome)
(1) Glycine + Lipoylprotein <=> [Protein]-S8-aminomethyldihydrolipoyllysine + CO2 (R03425, EC 1.4.4.2). Catalysed by glycine cleavage system P protein (glycine dehydrogenase): gcvP (NEE14_015625).
(2) [Protein]-S8-aminomethyldihydrolipoyllysine + Tetrahydrofolate <=> Dihydrolipoylprotein + 5,10-Methylenetetrahydrofolate + Ammonia (R04125, EC 2.1.2.10). Catalysed by glycine cleavage system T protein (aminomethyltransferase): gcvT (NEE14_005420).
(3) Dihydrolipoylprotein => Lipoylprotein. Dihydrolipoylprotein + NAD+ <=> Lipoylprotein + NADH + H+ (R03815, EC 1.8.1.4). Catalysed by dihydrolipoyl dehydrogenase: lpdA (NEE14_011455).
(4) From the substrate of step 2: Glycine + Tetrahydrofolate => Ammonia + 5,10-Methylenetetrahydrofolate. Glycine + Tetrahydrofolate + NAD+ <=> 5,10-Methylenetetrahydrofolate + Ammonia + CO2 + NADH + H+ (R01221, EC 1.4.1.27). Catalysed by glycine cleavage system P protein (glycine dehydrogenase): gcvP; dihydrolipoyl dehydrogenase: lpdA; glycine cleavage system T protein (aminomethyltransferase): gcvT; glycine cleavage system H protein: gcvH (NEE14_012185).

Threonine biosynthesis, aspartate => homoserine => threonine (module M00018, partly present)
(1) L-Aspartate => 4-Phospho-L-aspartate. ATP + L-Aspartate <=> ADP + 4-Phospho-L-aspartate (R00480, EC 2.7.2.4). Catalysed by bifunctional aspartokinase / homoserine dehydrogenase 1: thrA (NEE14_007165).
(2) 4-Phospho-L-aspartate => L-Aspartate 4-semialdehyde. L-Aspartate 4-semialdehyde + Orthophosphate + NADP+ <=> 4-Phospho-L-aspartate + NADPH + H+ (R02291, EC 1.2.1.11). Catalysed by aspartate-semialdehyde dehydrogenase: NEE14_011495.
(3) L-Aspartate 4-semialdehyde <=> L-Homoserine. L-Homoserine + NAD+ <=> L-Aspartate 4-semialdehyde + NADH + H+ (R01773, EC 1.1.1.3). Catalysed by bifunctional aspartokinase / homoserine dehydrogenase 1: thrA. Alternatively: L-Homoserine + NADP+ <=> L-Aspartate 4-semialdehyde + NADPH + H+ (R01775, EC 1.1.1.3). Catalysed by bifunctional aspartokinase / homoserine dehydrogenase 1: thrA.
(4) L-Homoserine => O-Phospho-L-homoserine. Reaction R01771.
(5) O-Phospho-L-homoserine => L-Threonine. O-Phospho-L-homoserine + H2O <=> L-Threonine + Orthophosphate (R01466, EC 4.2.3.1). Catalysed by threonine synthase: thrC (NEE14_007155).

Serine biosynthesis, glycerate-3P => serine (module M00020, partly present)
(1) 3-Phospho-D-glycerate <=> 3-Phosphonooxypyruvate. Reaction R01513.
(2) 3-Phosphonooxypyruvate <=> O-Phospho-L-serine. O-Phospho-L-serine + 2-Oxoglutarate <=> 3-Phosphonooxypyruvate + L-Glutamate (R04173, EC 2.6.1.52). Catalysed by phosphoserine aminotransferase: serC (NEE14_007535).
(3) O-Phospho-L-serine => L-Serine. O-Phospho-L-serine + H2O <=> L-Serine + Orthophosphate (R00582, EC 3.1.3.3). Catalysed by phosphoserine phosphatase: serB (NEE14_003375).

Further reactions
* Glycine <=> L-Serine. 5,10-Methylenetetrahydrofolate + Glycine + H2O <=> Tetrahydrofolate + L-Serine (R00945, EC 2.1.2.1). Catalysed by glycine hydroxymethyltransferase: glyA (NEE14_003090).
* L-Threonine <=> Glycine. L-Threonine <=> Glycine + Acetaldehyde (R00751, EC 4.1.2.48). Catalysed by threonine aldolase: NEE14_014705.
* Glycine <=> L-2-Amino-3-oxobutanoic acid. Acetyl-CoA + Glycine <=> CoA + L-2-Amino-3-oxobutanoic acid (R00371, EC 2.3.1.29). Catalysed by glycine C-acetyltransferase: kbl (NEE14_002310).
* Glycine <=> L-Allothreonine. L-Allothreonine <=> Glycine + Acetaldehyde (R06171, EC 4.1.2.48). Catalysed by threonine aldolase: NEE14_014705.
* L-Allothreonine => L-2-Amino-3-oxobutanoic acid. L-Allothreonine + NADP+ <=> L-2-Amino-3-oxobutanoic acid + NADPH + H+ (R10851, EC 1.1.1.381). Catalysed by 3-hydroxy acid dehydrogenase / malonic semialdehyde reductase: NEE14_005905.
* L-Serine => Phosphatidylserine. CDP-diacylglycerol + L-Serine <=> CMP + Phosphatidylserine (R01800, EC 2.7.8.8). Catalysed by CDP-diacylglycerol---serine O-phosphatidyltransferase: pssA (NEE14_010400).
* L-Serine => L-Tryptophan. L-Serine + Indoleglycerol phosphate <=> L-Tryptophan + D-Glyceraldehyde 3-phosphate + H2O (R02722, EC 4.2.1.20). Catalysed by tryptophan synthase alpha chain: trpA (NEE14_006860).
* 2-Phospho-D-glycerate <=> 3-Phospho-D-glycerate (R01518, EC 5.4.2.12). Catalysed by 2,3-bisphosphoglycerate-independent phosphoglycerate mutase: gpmI (NEE14_011000); 2,3-bisphosphoglycerate-independent phosphoglycerate mutase: NEE14_007160.

Modules complete in this genome
* Glycine cleavage system (M00621)
